Organism: Xenopus tropicalis

Inferred computationally, by protein orthology, from the curated human pathway; names of forms and residue numbers follow that pathway's proteins.

Steps, following the curated links (steps without a link are placed after those that make their inputs):

Reaction 1: CYP17A1 17-hydroxylates P4 to 17aHPROG
Inputs: P4 + H+ + O2 + NADPH
Outputs: H2O + NADP+ + 17aHPROG
Takes place in: cytosol
Enzyme or catalyst: cyp17a1 [endoplasmic reticulum membrane], steroid 17-alpha-monooxygenase activity (EC 1.14.14.19, 1.14.14.32)
Where:
  P4 = progesterone
  17aHPROG = 17alpha-hydroxyprogesterone
References, PMID: 10406467
Followed by: step 2

Reaction 2: CYP17A1 cleaves 17aHPROG to ANDST
Inputs: H+ + 17aHPROG + O2 + NADPH
Outputs: H2O + CH3CHO + ANDST + NADP+
Takes place in: cytosol
Enzyme or catalyst: cyp17a1 [endoplasmic reticulum membrane], steroid 17-alpha-monooxygenase activity (EC 1.14.14.19, 1.14.14.32)
Where:
  CH3CHO = acetaldehyde
  ANDST = androst-4-ene-3,17-dione
References, PMID: 10406467
Followed by: step 3
Leads on, in another pathway, to: CYP19A1 hydroxylates ANDST to E1; Androgens binds AR (in the HSP90 chaperone complex)

Reaction 3: HSD17B3-like proteins reducde ANDST to TEST
Inputs: H+ + ANDST + NADPH
Outputs: TEST + NADP+
Takes place in: cytosol
Enzyme or catalyst: HSD17B3-like Proteins [endoplasmic reticulum membrane], testosterone dehydrogenase (NADP+) activity (EC 1.1.1.64)
Positive regulators: POMC(138-176)
Where:
  TEST = testosterone
  HSD17B3-like Proteins = any of HSD17B3, hsd17b12
References, PMID: 8075637, 2197970, 8547185, 9536209
Followed by: step 6, step 5, step 4
Leads on, in another pathway, to: Androgens binds AR (in the HSP90 chaperone complex); CYP19A1 hydroxylates TEST to EST17b

Reaction 4: SRD5A3 dehydrogenates TEST to DHTEST
Inputs: TEST + H+ + NADPH
Outputs: DHTEST + NADP+
Takes place in: cytosol
Enzyme or catalyst: SRD5A3 [endoplasmic reticulum membrane], 3-oxo-5-alpha-steroid 4-dehydrogenase activity (EC 1.3.99.5)
Positive regulators: POMC(138-176)
Where:
  DHTEST = 17beta-hydroxy-5alpha-androstan-3-one
References, PMID: 9536209, 17986282
Leads on, in another pathway, to: Androgens binds AR (in the HSP90 chaperone complex)

Reaction 5: SRD5A2 dehydrogenates TEST to DHTEST
Inputs: TEST + H+ + NADPH
Outputs: DHTEST + NADP+
Takes place in: cytosol
Enzyme or catalyst: SRD5A2 [endoplasmic reticulum membrane], 3-oxo-5-alpha-steroid 4-dehydrogenase activity (EC 1.3.99.5)
Positive regulators: POMC(138-176)
References, PMID: 1944596, 9208814, 9536209
Leads on, in another pathway, to: Androgens binds AR (in the HSP90 chaperone complex)

Reaction 6: SRD5A1 dehydrogenates TEST to DHTEST
Inputs: TEST + H+ + NADPH
Outputs: DHTEST + NADP+
Takes place in: cytosol
Enzyme or catalyst: SRD5A1 [endoplasmic reticulum membrane], 3-oxo-5-alpha-steroid 4-dehydrogenase activity (EC 1.3.99.5)
Positive regulators: POMC(138-176)
References, PMID: 9536209, 2339109
Leads on, in another pathway, to: Androgens binds AR (in the HSP90 chaperone complex)

Reaction 7: CYP17A1 17-hydroxylates PREG
Inputs: H+ + O2 + PREG + NADPH
Outputs: H2O + NADP+ + 17aHPREG
Takes place in: cytosol
Enzyme or catalyst: cyp17a1 [endoplasmic reticulum membrane], steroid 17-alpha-monooxygenase activity (EC 1.14.14.19, 1.14.14.32)
Where:
  PREG = pregnenolone
  17aHPREG = 17alpha-hydroxypregnenolone
References, PMID: 10406467
Followed by: step 8

Reaction 8: CYP17A1 cleaves 17aHPREG to DHA
Inputs: H+ + 17aHPREG + O2 + NADPH
Outputs: H2O + CH3CHO + NADP+ + DHEA
Takes place in: cytosol
Enzyme or catalyst: cyp17a1 [endoplasmic reticulum membrane], steroid 17-alpha-monooxygenase activity (EC 1.14.14.19, 1.14.14.32)
Positive regulators: POMC(138-176)
Where:
  DHEA = dehydroepiandrosterone
References, PMID: 10406467, 9931027, 9536209

Reaction 9: SRD5A2 binds SRD5A2 inhibitors
Inputs: SRD5A2 [endoplasmic reticulum membrane] + SRD5A2 inhibitors [cytosol]
Outputs: SRD5A2:SRD5A2 inhibitors [endoplasmic reticulum membrane]
Where:
  SRD5A2 inhibitors = any of azelaic acid, dutasteride, finasteride
  azelaic acid = azelaic acid [Guide to Pharmacology:7484]
  dutasteride = dutasteride [Guide to Pharmacology:7457]
  finasteride = finasteride [Guide to Pharmacology:6818]
  SRD5A2:SRD5A2 inhibitors = complex of SRD5A2, SRD5A2 inhibitors
References, PMID: 18318566, 9871428, 2534550, 3207614, 19936164, 1279965, 1712709, 25961201, 19879888, 3783591

Participating genes (7): cyp17a1, hsd17b12, hsd17b3, pomc, srd5a1, srd5a2, srd5a3

These steps make up the pathway: Androgen biosynthesis
Reactome R-XTR-193048; GO: androgen biosynthetic process (GO:0006702)

Parent pathway: Metabolism of steroid hormones

References, PMID: 12428201